Taurine and hypotaurine metabolism - Culex pipiens pallens (northern house mosquito)
KEGG pathway cpii00430
Organism: Culex pipiens pallens (northern house mosquito) (Eukaryotes > Animals > Insects > Diptera)
Projected from a reference pathway through KEGG orthologs, so not all of it need apply to this organism.
Class: Metabolism > Metabolism of other amino acids

Reactions
* L-Cysteine => 3-Sulfino-L-alanine. L-Cysteine + Oxygen <=> 3-Sulfino-L-alanine (R00893, EC 1.13.11.20). Catalysed by cysteine dioxygenase: 120412636.
* L-Cysteate => Taurine. L-Cysteate <=> Taurine + CO2 (R01682, EC 4.1.1.15, 4.1.1.29). Catalysed by glutamate decarboxylase: Gad1 (120421391); sulfinoalanine decarboxylase / aspartate 1-decarboxylase: 120426304, black (120428296), 120412797.
* Taurine => 5-L-Glutamyl-taurine. (5-L-Glutamyl)-peptide + Taurine <=> Peptide + 5-L-Glutamyl-taurine (R01687, EC 2.3.2.2). Catalysed by gamma-glutamyltranspeptidase / glutathione hydrolase / leukotriene-C4 hydrolase: 120414537, 120425633, 120428464.
* 3-Sulfino-L-alanine => Hypotaurine. 3-Sulfino-L-alanine <=> Hypotaurine + CO2 (R02466, EC 4.1.1.15, 4.1.1.29). Catalysed by glutamate decarboxylase: Gad1; sulfinoalanine decarboxylase / aspartate 1-decarboxylase: 120426304, black, 120412797.
* Cysteamine => Hypotaurine. Cysteamine + Oxygen <=> Hypotaurine (R02467, EC 1.13.11.19). Catalysed by cysteamine dioxygenase: 120429157.

Compounds on the reference map, across all species
Pyruvate; Acetyl-CoA; L-Glutamate; 2-Oxoglutarate; Acetate; L-Alanine; Acetaldehyde; Sulfite; L-Cysteine; Acetyl phosphate; Taurine; L-Cysteate; Hypotaurine; Sulfoacetaldehyde; 3-Sulfino-L-alanine; Cysteamine; Taurocyamine; N-Phosphotaurocyamine; Taurocholate; 2-Hydroxyethanesulfonate; 5-L-Glutamyl-taurine; Aminoacetaldehyde; Sulfoacetate; Sulfoacetyl-CoA

Related pathways
* Cysteine and methionine metabolism; Glutathione metabolism; Pyruvate metabolism; Sulfur metabolism
